A KEGG organism pathway
Organism: Niveibacterium terrae (Prokaryotes > Bacteria > Betaproteobacteria > Niveibacterium)
Derived from the reference map by orthology, which does not show that the pathway is active here.
Only part of this genome's gene assignments is listed here.

## Genes
* ligA (ACHFB9_09650): DNA ligase (NAD+) [K01972; EC 6.5.1.2]
* polA (ACHFB9_02500): DNA polymerase I [K02335; EC 2.7.7.7]
* uvrB (ACHFB9_14585): excinuclease ABC subunit B [K03702]
* mfd (ACHFB9_05815): transcription-repair coupling factor (superfamily II helicase) [K03723; EC 5.6.2.4]

This pathway is Nucleotide excision repair - Niveibacterium terrae.
KEGG pathway ntb03420
Class: Genetic Information Processing > Replication and repair

Nucleotide excision repair (NER) is a mechanism to recognize and repair bulky DNA damage caused by compounds, environmental carcinogens, and exposure to UV-light. In humans hereditary defects in the NER pathway are linked to at least three diseases: xeroderma pigmentosum (XP), Cockayne syndrome (CS), and trichothiodystrophy (TTD). The repair of damaged DNA involves at least 30 polypeptides within two different sub-pathways of NER known as transcription-coupled repair (TCR-NER) and global genome repair (GGR-NER). TCR refers to the expedited repair of lesions located in the actively transcribed strand of genes by RNA polymerase II (RNAP II). In GGR-NER the first step of damage recognition involves XPC-hHR23B complex together with XPE complex (in prokaryotes, uvrAB complex). The following steps of GGR-NER and TCR-NER are similar.
